Organism: Neorhodopirellula pilleata. Proteins placed by automatic annotation (unreviewed entries).

Sub-pathway: thiamine phosphate from 4-amino-2-methyl-5-diphosphomethylpyrimidine and 4-methyl-5-(2-phosphoethyl)-thiazole
Step 1 of 1: thiamine phosphate synthase (EC 2.5.1.3). Genes: thiE (Pla100_14960, A0A5C6APX0)
  2-(2-carboxy-4-methylthiazol-5-yl)ethyl phosphate + 4-amino-2-methyl-5-(diphosphooxymethyl)pyrimidine + 2 H(+) = thiamine phosphate + CO2 + diphosphate [RHEA:47848]
  2-[(2R,5Z)-2-carboxy-4-methylthiazol-5(2H)-ylidene]ethyl phosphate + 4-amino-2-methyl-5-(diphosphooxymethyl)pyrimidine + 2 H(+) = thiamine phosphate + CO2 + diphosphate [RHEA:47844]
  4-methyl-5-(2-phosphooxyethyl)-thiazole + 4-amino-2-methyl-5-(diphosphooxymethyl)pyrimidine + H(+) = thiamine phosphate + diphosphate [RHEA:22328]

Sub-pathway: thiamine diphosphate from thiamine phosphate
Step 1 of 1: thiamine-phosphate kinase (EC 2.7.4.16). Genes: thiL (Pla100_16580, A0A5C6ASG4)
  thiamine phosphate + ATP = thiamine diphosphate + ADP [RHEA:15913]

Not placed at a step:
Member: phosphomethylpyrimidine synthase (EC 4.1.99.17). Genes: thiC (Pla100_05410, A0A5C6AX51)
  5-amino-1-(5-phospho-beta-D-ribosyl)imidazole + S-adenosyl-L-methionine = 4-amino-2-methyl-5-(phosphooxymethyl)pyrimidine + CO + 5'-deoxyadenosine + formate + L-methionine + 3 H(+) [RHEA:24840]
Member: thiazole synthase (EC 2.8.1.10). Genes: thiG (Pla100_38040, A0A5C6A2Q3)
  [ThiS sulfur-carrier protein]-C-terminal-Gly-aminoethanethioate + 2-iminoacetate + 1-deoxy-D-xylulose 5-phosphate = [ThiS sulfur-carrier protein]-C-terminal Gly-Gly + 2-[(2R,5Z)-2-carboxy-4-methylthiazol-5(2H)-ylidene]ethyl phosphate + 2 H2O + H(+) [RHEA:26297]

Pathway: thiamine diphosphate biosynthesis (cofactor biosynthesis) in Neorhodopirellula pilleata.
